Two-component system - Emticicia sp. 21SJ11W-3
KEGG pathway emz02020
Organism: Emticicia sp. 21SJ11W-3 (Prokaryotes > Bacteria > Bacteroidota > Emticicia)
Derived from the reference map by orthology, which does not show that the pathway is active here.
Class: Environmental Information Processing > Signal transduction

[Interactions and regulation (reference wiring, genes placed by orthology)]
  Orthophosphate is linked to MB380_00805 [phoR]/MB380_05355 [phoR]/MB380_21665 [phoR] (relation type not given).
  MB380_00805 [phoR]/MB380_05355 [phoR]/MB380_21665 [phoR] activates MB380_00800 [phoB1] by phosphorylation.
  MB380_00800 [phoB1] induces expression of MB380_19140 [ALP] and MB380_04795 [phoD].
  Potassium cation activates MB380_12060 [kdpD].

[Genes]
  MB380_00805: ATP-binding protein [K07636; EC 2.7.13.3]
  MB380_05355: HAMP domain-containing histidine kinase [K07636; EC 2.7.13.3]
  MB380_21665: HAMP domain-containing histidine kinase [K07636; EC 2.7.13.3]
  MB380_00800: response regulator transcription factor [K07658]
  MB380_19140: alkaline phosphatase [K01077; EC 3.1.3.1]
  MB380_04795: alkaline phosphatase family protein [K01113; EC 3.1.3.1]
  MB380_03875: substrate-binding domain-containing protein [K02040]
  MB380_12060: sensor protein KdpD [K07646; EC 2.7.13.3]
  kdpA (MB380_12040): potassium-transporting ATPase subunit KdpA [K01546]
  kdpB (MB380_12045): potassium-transporting ATPase subunit KdpB [K01547; EC 7.2.2.6]
  MB380_12050: K(+)-transporting ATPase subunit C [K01548]
  MB380_18590: COX15/CtaA family protein [K02259; EC 1.17.99.9]
  dnaA (MB380_14440): chromosomal replication initiator protein DnaA [K02313]
  MB380_07675: M15 family metallopeptidase [K08641; EC 3.4.13.22]
  MB380_07145: response regulator transcription factor [K07684]
  MB380_07690: response regulator transcription factor [K07684]
  MB380_05415: response regulator transcription factor [K07689]
  MB380_10935: glutamine synthetase beta-grasp domain-containing protein [K01915; EC 6.3.1.2]
  MB380_10965: glutamine synthetase III [K01915; EC 6.3.1.2]
  MB380_18315: glutamine synthetase family protein [K01915; EC 6.3.1.2]
  MB380_00600: sigma-54 dependent transcriptional regulator [K07713]
  MB380_11075: acetyl-CoA C-acyltransferase [K00626; EC 2.3.1.9]
  MB380_17910: acetyl-CoA C-acetyltransferase [K00626; EC 2.3.1.9]
  MB380_11840: cation:dicarboxylase symporter family transporter [K11103]
  rpoN (MB380_00605): RNA polymerase factor sigma-54 [K03092]
  rpoN (MB380_21675): RNA polymerase factor sigma-54 [K03092]
  MB380_19155: ATP-binding protein [K11354; EC 2.7.13.3]
  MB380_07525: ThuA domain-containing protein [K08738]
  MB380_14430: c-type cytochrome [K08738]
  ccoN (MB380_16225): cytochrome-c oxidase, cbb3-type subunit I [K15862; EC 7.1.1.9]
  MB380_16220: CcoQ/FixQ family Cbb3-type cytochrome c oxidase assembly chaperone [K00407]
  MB380_16215: c-type cytochrome [K00406]
  MB380_05085: cytochrome ubiquinol oxidase subunit I [K00425; EC 7.1.1.7]
  MB380_00450: TolC family protein [K12340]
  MB380_01180: TolC family protein [K12340]
  MB380_01760: TolC family protein [K12340]
  MB380_02545: TolC family protein [K12340]
  MB380_04155: TolC family protein [K12340]
  MB380_05165: TolC family protein [K12340]
  MB380_09685: TolC family protein [K12340]
  MB380_12340: TolC family protein [K12340]
  MB380_13890: TolC family protein [K12340]
  MB380_16540: TolC family protein [K12340]
  MB380_19425: TolC family protein [K12340]
  MB380_20200: TolC family protein [K12340]
  MB380_21305: TolC family protein [K12340]
  MB380_21690: TolC family protein [K12340]
  MB380_02485: polysaccharide biosynthesis/export family protein [K01991]
  MB380_07245: low molecular weight phosphotyrosine protein phosphatase [K25307; EC 3.1.3.48]
  MB380_02395: polysaccharide biosynthesis tyrosine autokinase [K16692; EC 2.7.10.3]
  MB380_09570: glycoside hydrolase family 9 protein [K01179; EC 3.2.1.4]
  MB380_11640: RNA polymerase sigma-70 factor [K23514]
  MB380_11965: sigma-70 family RNA polymerase sigma factor [K23514]
  MB380_12000: RNA polymerase sigma-70 factor [K23514]
